# RNA processing > organelle machinery > pre-mRNA splicing > plastidial RNA splicing > splicing factor (OTP70)

Organism: Allium sativum
Source: MapMan bin assignment (PLAZA 5.0)

Genes assigned to this bin (1):
- Asa7G03788

Identifier: 16.11.4.1.5
Parent bin: RNA processing > organelle machinery > pre-mRNA splicing > plastidial RNA splicing
